Glycine biosynthesis in Arundinibacter roseus

Class: Amino-acid biosynthesis. Proteins placed by automatic annotation (unreviewed entries).

Sub-pathway: glycine from L-serine
Step 1 of 1: glycine hydroxymethyltransferase (EC 2.1.2.1). Genes: glyA (EZE20_21975, A0A4V2X8H2)
  (6R)-5,10-methylene-5,6,7,8-tetrahydrofolate + glycine + H2O = (6S)-5,6,7,8-tetrahydrofolate + L-serine [RHEA:15481]
